# Fatty acid biosynthesis - Enterococcus durans
KEGG pathway edu00061
Organism: Enterococcus durans (Prokaryotes > Bacteria > Bacilli > Enterococcus)
Genes are placed on KEGG's reference pathway by orthology. The organism may not use every step.
Only part of this genome's gene assignments is listed here.
Class: Metabolism > Lipid metabolism

## Fatty acid biosynthesis, elongation (module M00083, complete in this genome)
1. Acetyl-[acyl-carrier protein] + Malonyl-[acyl-carrier protein] => Acetoacetyl-[acp]. Acetyl-[acyl-carrier protein] + Malonyl-[acyl-carrier protein] <=> Acetoacetyl-[acp] + CO2 + Acyl-carrier protein (R04355, EC 2.3.1.179). Catalysed by 3-oxoacyl-[acyl-carrier-protein] synthase II: LIU_05765.
2. Acetoacetyl-[acp] <=> (3R)-3-Hydroxybutanoyl-[acyl-carrier protein]. (3R)-3-Hydroxybutanoyl-[acyl-carrier protein] + NADP+ <=> Acetoacetyl-[acp] + NADPH + H+ (R04533, EC 1.1.1.100). Catalysed by 3-oxoacyl-[acyl-carrier protein] reductase: LIU_00700.
3. (3R)-3-Hydroxybutanoyl-[acyl-carrier protein] <=> But-2-enoyl-[acyl-carrier protein]. (3R)-3-Hydroxybutanoyl-[acyl-carrier protein] <=> But-2-enoyl-[acyl-carrier protein] + H2O (R04428, EC 4.2.1.59). Catalysed by 3-hydroxyacyl-[acyl-carrier-protein] dehydratase: LIU_05775, LIU_07470.
4. But-2-enoyl-[acyl-carrier protein] <=> Butyryl-[acp]. Butyryl-[acp] + NAD+ <=> But-2-enoyl-[acyl-carrier protein] + NADH + H+ (R04429, EC 1.3.1.9). Catalysed by enoyl-[acyl-carrier protein] reductase I: LIU_07465. Alternatively: Butyryl-[acp] + NADP+ <=> But-2-enoyl-[acyl-carrier protein] + NADPH + H+ (R04430, EC 1.3.1.10). Catalysed by enoyl-[acyl-carrier protein] reductase I: LIU_07465.
5. Butyryl-[acp] + Malonyl-[acyl-carrier protein] => 3-Oxohexanoyl-[acp]. Butyryl-[acp] + Malonyl-[acyl-carrier protein] <=> 3-Oxohexanoyl-[acp] + CO2 + Acyl-carrier protein (R04952, EC 2.3.1.179). Catalysed by 3-oxoacyl-[acyl-carrier-protein] synthase II: LIU_05765.
6. 3-Oxohexanoyl-[acp] <=> (3R)-3-Hydroxyhexanoyl-[acyl-carrier protein]. (3R)-3-Hydroxyhexanoyl-[acyl-carrier protein] + NADP+ <=> 3-Oxohexanoyl-[acp] + NADPH + H+ (R04953, EC 1.1.1.100). Catalysed by 3-oxoacyl-[acyl-carrier protein] reductase: LIU_00700.
7. (3R)-3-Hydroxyhexanoyl-[acyl-carrier protein] <=> trans-Hex-2-enoyl-[acp]. (3R)-3-Hydroxyhexanoyl-[acyl-carrier protein] <=> trans-Hex-2-enoyl-[acp] + H2O (R04954, EC 4.2.1.59). Catalysed by 3-hydroxyacyl-[acyl-carrier-protein] dehydratase: LIU_05775, LIU_07470.
8. trans-Hex-2-enoyl-[acp] <=> Hexanoyl-[acp]. Hexanoyl-[acp] + NAD+ <=> trans-Hex-2-enoyl-[acp] + NADH + H+ (R04955, EC 1.3.1.9). Catalysed by enoyl-[acyl-carrier protein] reductase I: LIU_07465. Alternatively: Hexanoyl-[acp] + NADP+ <=> trans-Hex-2-enoyl-[acp] + NADPH + H+ (R04956, EC 1.3.1.10). Catalysed by enoyl-[acyl-carrier protein] reductase I: LIU_07465.
9. Hexanoyl-[acp] + Malonyl-[acyl-carrier protein] => 3-Oxooctanoyl-[acp]. Hexanoyl-[acp] + Malonyl-[acyl-carrier protein] <=> 3-Oxooctanoyl-[acp] + CO2 + Acyl-carrier protein (R04957, EC 2.3.1.179). Catalysed by 3-oxoacyl-[acyl-carrier-protein] synthase II: LIU_05765.
10. 3-Oxooctanoyl-[acp] <=> (3R)-3-Hydroxyoctanoyl-[acyl-carrier protein]. (3R)-3-Hydroxyoctanoyl-[acyl-carrier protein] + NADP+ <=> 3-Oxooctanoyl-[acp] + NADPH + H+ (R04536, EC 1.1.1.100). Catalysed by 3-oxoacyl-[acyl-carrier protein] reductase: LIU_00700.
11. (3R)-3-Hydroxyoctanoyl-[acyl-carrier protein] <=> trans-Oct-2-enoyl-[acp]. (3R)-3-Hydroxyoctanoyl-[acyl-carrier protein] <=> trans-Oct-2-enoyl-[acp] + H2O (R04537, EC 4.2.1.59). Catalysed by 3-hydroxyacyl-[acyl-carrier-protein] dehydratase: LIU_05775, LIU_07470.
12. trans-Oct-2-enoyl-[acp] <=> Octanoyl-[acp]. Octanoyl-[acp] + NAD+ <=> trans-Oct-2-enoyl-[acp] + NADH + H+ (R04958, EC 1.3.1.9). Catalysed by enoyl-[acyl-carrier protein] reductase I: LIU_07465. Alternatively: Octanoyl-[acp] + NADP+ <=> trans-Oct-2-enoyl-[acp] + NADPH + H+ (R04959, EC 1.3.1.10). Catalysed by enoyl-[acyl-carrier protein] reductase I: LIU_07465.
13. Octanoyl-[acp] + Malonyl-[acyl-carrier protein] => 3-Oxodecanoyl-[acp]. Octanoyl-[acp] + Malonyl-[acyl-carrier protein] <=> 3-Oxodecanoyl-[acp] + CO2 + Acyl-carrier protein (R04960, EC 2.3.1.179). Catalysed by 3-oxoacyl-[acyl-carrier-protein] synthase II: LIU_05765.
14. 3-Oxodecanoyl-[acp] <=> (3R)-3-Hydroxydecanoyl-[acyl-carrier protein]. (3R)-3-Hydroxydecanoyl-[acyl-carrier protein] + NADP+ <=> 3-Oxodecanoyl-[acp] + NADPH (R04534, EC 1.1.1.100). Catalysed by 3-oxoacyl-[acyl-carrier protein] reductase: LIU_00700.
15. (3R)-3-Hydroxydecanoyl-[acyl-carrier protein] <=> trans-Dec-2-enoyl-[acp]. (3R)-3-Hydroxydecanoyl-[acyl-carrier protein] <=> trans-Dec-2-enoyl-[acp] + H2O (R04535, EC 4.2.1.59). Catalysed by 3-hydroxyacyl-[acyl-carrier-protein] dehydratase: LIU_05775, LIU_07470.
16. trans-Dec-2-enoyl-[acp] <=> Decanoyl-[acp]. Decanoyl-[acp] + NAD+ <=> trans-Dec-2-enoyl-[acp] + NADH + H+ (R04961, EC 1.3.1.9). Catalysed by enoyl-[acyl-carrier protein] reductase I: LIU_07465. Alternatively: Decanoyl-[acp] + NADP+ <=> trans-Dec-2-enoyl-[acp] + NADPH + H+ (R04962, EC 1.3.1.10). Catalysed by enoyl-[acyl-carrier protein] reductase I: LIU_07465.
17. Decanoyl-[acp] + Malonyl-[acyl-carrier protein] => 3-Oxododecanoyl-[acp]. Decanoyl-[acp] + Malonyl-[acyl-carrier protein] <=> 3-Oxododecanoyl-[acp] + CO2 + Acyl-carrier protein (R04963, EC 2.3.1.179). Catalysed by 3-oxoacyl-[acyl-carrier-protein] synthase II: LIU_05765.
18. 3-Oxododecanoyl-[acp] <=> (3R)-3-Hydroxydodecanoyl-[acyl-carrier protein]. (3R)-3-Hydroxydodecanoyl-[acyl-carrier protein] + NADP+ <=> 3-Oxododecanoyl-[acp] + NADPH + H+ (R04964, EC 1.1.1.100). Catalysed by 3-oxoacyl-[acyl-carrier protein] reductase: LIU_00700.
19. (3R)-3-Hydroxydodecanoyl-[acyl-carrier protein] <=> trans-Dodec-2-enoyl-[acp]. (3R)-3-Hydroxydodecanoyl-[acyl-carrier protein] <=> trans-Dodec-2-enoyl-[acp] + H2O (R04965, EC 4.2.1.59). Catalysed by 3-hydroxyacyl-[acyl-carrier-protein] dehydratase: LIU_05775, LIU_07470.
20. trans-Dodec-2-enoyl-[acp] <=> Dodecanoyl-[acyl-carrier protein]. Dodecanoyl-[acyl-carrier protein] + NAD+ <=> trans-Dodec-2-enoyl-[acp] + NADH + H+ (R04724, EC 1.3.1.9). Catalysed by enoyl-[acyl-carrier protein] reductase I: LIU_07465. Alternatively: Dodecanoyl-[acyl-carrier protein] + NADP+ <=> trans-Dodec-2-enoyl-[acp] + NADPH + H+ (R04725, EC 1.3.1.10). Catalysed by enoyl-[acyl-carrier protein] reductase I: LIU_07465.
21. Dodecanoyl-[acyl-carrier protein] + Malonyl-[acyl-carrier protein] => 3-Oxotetradecanoyl-[acp]. Dodecanoyl-[acyl-carrier protein] + Malonyl-[acyl-carrier protein] <=> 3-Oxotetradecanoyl-[acp] + CO2 + Acyl-carrier protein (R04726, EC 2.3.1.179). Catalysed by 3-oxoacyl-[acyl-carrier-protein] synthase II: LIU_05765.
22. 3-Oxotetradecanoyl-[acp] <=> (3R)-3-Hydroxytetradecanoyl-[acyl-carrier protein]. (3R)-3-Hydroxytetradecanoyl-[acyl-carrier protein] + NADP+ <=> 3-Oxotetradecanoyl-[acp] + NADPH + H+ (R04566, EC 1.1.1.100). Catalysed by 3-oxoacyl-[acyl-carrier protein] reductase: LIU_00700.
23. (3R)-3-Hydroxytetradecanoyl-[acyl-carrier protein] <=> trans-Tetradec-2-enoyl-[acp]. (3R)-3-Hydroxytetradecanoyl-[acyl-carrier protein] <=> trans-Tetradec-2-enoyl-[acp] + H2O (R04568, EC 4.2.1.59). Catalysed by 3-hydroxyacyl-[acyl-carrier-protein] dehydratase: LIU_05775, LIU_07470.
24. trans-Tetradec-2-enoyl-[acp] <=> Tetradecanoyl-[acp]. Tetradecanoyl-[acp] + NAD+ <=> trans-Tetradec-2-enoyl-[acp] + NADH + H+ (R04966, EC 1.3.1.9). Catalysed by enoyl-[acyl-carrier protein] reductase I: LIU_07465. Alternatively: Tetradecanoyl-[acp] + NADP+ <=> trans-Tetradec-2-enoyl-[acp] + NADPH + H+ (R04967, EC 1.3.1.10). Catalysed by enoyl-[acyl-carrier protein] reductase I: LIU_07465.
25. Tetradecanoyl-[acp] + Malonyl-[acyl-carrier protein] => 3-Oxohexadecanoyl-[acp]. Tetradecanoyl-[acp] + Malonyl-[acyl-carrier protein] <=> 3-Oxohexadecanoyl-[acp] + CO2 + Acyl-carrier protein (R04968, EC 2.3.1.179). Catalysed by 3-oxoacyl-[acyl-carrier-protein] synthase II: LIU_05765.
26. 3-Oxohexadecanoyl-[acp] <=> (3R)-3-Hydroxypalmitoyl-[acyl-carrier protein]. (3R)-3-Hydroxypalmitoyl-[acyl-carrier protein] + NADP+ <=> 3-Oxohexadecanoyl-[acp] + NADPH + H+ (R04543, EC 1.1.1.100). Catalysed by 3-oxoacyl-[acyl-carrier protein] reductase: LIU_00700.
27. (3R)-3-Hydroxypalmitoyl-[acyl-carrier protein] <=> trans-Hexadec-2-enoyl-[acp]. (3R)-3-Hydroxypalmitoyl-[acyl-carrier protein] <=> trans-Hexadec-2-enoyl-[acp] + H2O (R04544, EC 4.2.1.59). Catalysed by 3-hydroxyacyl-[acyl-carrier-protein] dehydratase: LIU_05775, LIU_07470.
28. trans-Hexadec-2-enoyl-[acp] <=> Hexadecanoyl-[acp]. Hexadecanoyl-[acp] + NAD+ <=> trans-Hexadec-2-enoyl-[acp] + NADH + H+ (R04969, EC 1.3.1.9). Catalysed by enoyl-[acyl-carrier protein] reductase I: LIU_07465. Alternatively: Hexadecanoyl-[acp] + NADP+ <=> trans-Hexadec-2-enoyl-[acp] + NADPH + H+ (R04970, EC 1.3.1.10). Catalysed by enoyl-[acyl-carrier protein] reductase I: LIU_07465.

## Fatty acid biosynthesis, initiation (module M00082, partly present)
1. Acetyl-CoA <=> Malonyl-CoA. ATP + Acetyl-CoA + HCO3- <=> ADP + Orthophosphate + Malonyl-CoA (R00742, EC 6.4.1.2). Catalysed by acetyl-CoA carboxylase, biotin carboxylase subunit: LIU_05780; acetyl-CoA carboxylase carboxyl transferase subunit beta: LIU_05785; acetyl-CoA carboxylase biotin carboxyl carrier protein: LIU_05770.
2. Malonyl-CoA => Malonyl-[acyl-carrier protein]. Malonyl-CoA + Acyl-carrier protein <=> CoA + Malonyl-[acyl-carrier protein] (R01626, EC 2.3.1.39). Catalysed by [acyl-carrier-protein] S-malonyltransferase: LIU_05755.
3. From the substrate of step 1: Acetyl-CoA => Acetyl-[acyl-carrier protein]. Reaction R01624.
4. Acetyl-[acyl-carrier protein] + Malonyl-[acyl-carrier protein] => Acetoacetyl-[acp]. Reaction R04355 (LIU_05765), as in step 1 of module M00083.
  Alternative to steps 3-4: Acetyl-CoA + Malonyl-[acyl-carrier protein] => Acetoacetyl-[acp]. Acetyl-CoA + Malonyl-[acyl-carrier protein] <=> Acetoacetyl-[acp] + CoA + CO2 (R10707, EC 2.3.1.180). Catalysed by 3-oxoacyl-[acyl-carrier-protein] synthase III: LIU_05745.

## Further reactions
  Acyl-[acyl-carrier protein] + Malonyl-[acyl-carrier protein] => 3-Oxoacyl-[acyl-carrier protein]. Acyl-[acyl-carrier protein] + Malonyl-[acyl-carrier protein] <=> 3-Oxoacyl-[acyl-carrier protein] + CO2 + Acyl-carrier protein (R02768, EC 2.3.1.179). Catalysed by 3-oxoacyl-[acyl-carrier-protein] synthase II: LIU_05765.
  3-Oxoacyl-[acyl-carrier protein] <=> (3R)-3-Hydroxyacyl-[acyl-carrier protein]. (3R)-3-Hydroxyacyl-[acyl-carrier protein] + NADP+ <=> 3-Oxoacyl-[acyl-carrier protein] + NADPH + H+ (R02767, EC 1.1.1.100). Catalysed by 3-oxoacyl-[acyl-carrier protein] reductase: LIU_00700.
  (3R)-3-Hydroxyacyl-[acyl-carrier protein] <=> trans-2,3-Dehydroacyl-[acyl-carrier protein]. (3R)-3-Hydroxyacyl-[acyl-carrier protein] <=> trans-2,3-Dehydroacyl-[acyl-carrier protein] + H2O (R10208, EC 4.2.1.59). Catalysed by 3-hydroxyacyl-[acyl-carrier-protein] dehydratase: LIU_05775, LIU_07470.
  trans-2,3-Dehydroacyl-[acyl-carrier protein] <=> Acyl-[acyl-carrier protein]. Acyl-[acyl-carrier protein] + NAD+ <=> trans-2,3-Dehydroacyl-[acyl-carrier protein] + NADH + H+ (R01403, EC 1.3.1.9). Catalysed by enoyl-[acyl-carrier protein] reductase I: LIU_07465.
  trans-2,3-Dehydroacyl-[acyl-carrier protein] <=> Acyl-[acyl-carrier protein]. Acyl-[acyl-carrier protein] + NADP+ <=> trans-2,3-Dehydroacyl-[acyl-carrier protein] + NADPH + H+ (R01404, EC 1.3.1.10). Catalysed by enoyl-[acyl-carrier protein] reductase I: LIU_07465.
  Hexadecanoyl-[acp] + Malonyl-[acyl-carrier protein] => 3-Oxostearoyl-[acp]. Hexadecanoyl-[acp] + Malonyl-[acyl-carrier protein] <=> 3-Oxostearoyl-[acp] + Acyl-carrier protein + CO2 (R07762, EC 2.3.1.179). Catalysed by 3-oxoacyl-[acyl-carrier-protein] synthase II: LIU_05765.
  3-Oxostearoyl-[acp] <=> (3R)-3-Hydroxyoctadecanoyl-[acyl-carrier protein]. 3-Oxostearoyl-[acp] + NADPH + H+ <=> (3R)-3-Hydroxyoctadecanoyl-[acyl-carrier protein] + NADP+ (R07763, EC 1.1.1.100). Catalysed by 3-oxoacyl-[acyl-carrier protein] reductase: LIU_00700.
  (3R)-3-Hydroxyoctadecanoyl-[acyl-carrier protein] <=> (2E)-Octadecenoyl-[acp]. (3R)-3-Hydroxyoctadecanoyl-[acyl-carrier protein] <=> (2E)-Octadecenoyl-[acp] + H2O (R07764, EC 2.3.1.-, 4.2.1.-). Catalysed by 3-hydroxyacyl-[acyl-carrier-protein] dehydratase: LIU_05775, LIU_07470.
  (2E)-Octadecenoyl-[acp] <=> Octadecanoyl-[acyl-carrier protein]. (2E)-Octadecenoyl-[acp] + NADH + H+ <=> Octadecanoyl-[acyl-carrier protein] + NAD+ (R07765, EC 1.3.1.9). Catalysed by enoyl-[acyl-carrier protein] reductase I: LIU_07465.

## Modules complete in this genome
  Fatty acid biosynthesis, elongation (M00083)
